One subsystem of EMBL GEMs Acinetobacter gyllenbergii NIPH 230, a genome-scale metabolic model of Acinetobacter gyllenbergii NIPH 230: 5 reactions and 8 genes.
The model file names no subsystems; reactions are grouped by the subsystem or pathway that their identifiers have in BiGG, VMH, KEGG or MetaCyc, so a group may be only a fragment of its pathway.

1. Methylglyoxal synthase, EC 4.2.3.3
   Dihydroxyacetone phosphate → Methylglyoxal + Phosphate  (cytosol)
   Genes: NG55_RS12320 (can also be spontaneous)

2. Aldose reductase (methylglyoxal), EC 1.1.1.-
   H+ + Methylglyoxal + NADPH → Acetol + NADP+  (cytosol)
   Genes: WP_016542217.1 or WP_023270840.1 or WP_023270860.1

3. L-Lactaldehyde:NADP+ 1-oxidoreductase, EC 1.2.1.49
   H+ + Methylglyoxal + NADPH → L-Lactaldehyde + NADP+  (cytosol)
   Genes: WP_023270696.1

4. Lactoylglutathione lyase, EC 4.4.1.5
   Reduced glutathione + Methylglyoxal → (R)-S-Lactoylglutathione  (cytosol)
   Genes: gloA

5. Hydroxyacylglutathione hydrolase, EC 3.1.2.6
   H2O + (R)-S-Lactoylglutathione → Reduced glutathione + H+ + D-Lactate  (cytosol)
   Genes: WP_016540933.1 or WP_023269637.1

Genes: WP_016542217.1, WP_023270840.1, WP_023270860.1, WP_016540933.1, WP_023269637.1, WP_023270696.1, gloA, NG55_RS12320

Subsystem: Methylglyoxal Metabolism